Organism: Rattus norvegicus (translated from human by orthology)

Regulation collected from pathway and interaction resources:
- Pcna (DNA sliding clamp PCNA) activates [this gene product] [BioGRID, ELM, HINT, HPRD, Lit-BM-17, SPIKE; PMID 11724965, 18931444, 19208623, 15342632, 16763556, 23248005, 26903512, 16357261]
- Sp1 (Transcription factor Sp1) induces transcription of [this gene product] [ExTRI, NTNU.Curated; PMID 21787586, 22509890]
- Foxp3 regulates transcription of [this gene product] [HTRIdb; PMID 20554955]
- Pou2f1 induces transcription of [this gene product] [ExTRI, NTNU.Curated; PMID 22509890]
- Transcription factors without a cited paper, each regulates transcription of [this gene product]: A6HC66 [TFe, DoRothEA confidence A]
- Binding partners, no direction known: A0A0G2JUH9 [HPRD, SPIKE; PMID 16189514, 17145710]; A0A0G2JZP9 [HPRD, SPIKE; PMID 15231748, 16189514]; A6HG06 [HPRD, SPIKE; PMID 16189514, 16713569]; A6JIT0 [HINT, HPRD, Lit-BM-17; PMID 12426396, 12606586, 16763556, 23248005]; Dazap2 [HPRD, IntAct, SPIKE; PMID 16189514, 19060904, 16713569]; Rev1 [ELM, HINT, HPRD, Lit-BM-17; PMID 19170759, 24409475, 15189446]; Rnf11l2 [HPRD, SPIKE; PMID 15231748, 16189514]; Ubb [HINT, HPRD; PMID 16763556, 24789524]; Ubc [BioGRID, HINT, Lit-BM-17, SPIKE; PMID 20159559, 16763556, 23248005, 31699778]

Target: A6IY06
Identifier: A6IY06